# Lysine biosynthesis - Weissella viridescens
KEGG pathway wvr00300
Organism: Weissella viridescens (Prokaryotes > Bacteria > Bacilli > Weissella)
Genes are placed on KEGG's reference pathway by orthology. The organism may not use every step.
Class: Metabolism > Amino acid metabolism

[Lysine biosynthesis, acetyl-DAP pathway, aspartate => lysine (module M00525, partly present)]
Step 1: L-Aspartate => 4-Phospho-L-aspartate. ATP + L-Aspartate <=> ADP + 4-Phospho-L-aspartate (R00480, EC 2.7.2.4). Catalysed by aspartate kinase: IE337_04540.
Step 2: 4-Phospho-L-aspartate => L-Aspartate 4-semialdehyde. L-Aspartate 4-semialdehyde + Orthophosphate + NADP+ <=> 4-Phospho-L-aspartate + NADPH + H+ (R02291, EC 1.2.1.11). Catalysed by aspartate-semialdehyde dehydrogenase: IE337_04505.
Step 3: L-Aspartate 4-semialdehyde => (2S,4S)-4-Hydroxy-2,3,4,5-tetrahydrodipicolinate. L-Aspartate 4-semialdehyde + Pyruvate <=> (2S,4S)-4-Hydroxy-2,3,4,5-tetrahydrodipicolinate + H2O (R10147, EC 4.3.3.7). Catalysed by 4-hydroxy-tetrahydrodipicolinate synthase: dapA (IE337_04515).
Step 4: (2S,4S)-4-Hydroxy-2,3,4,5-tetrahydrodipicolinate => 2,3,4,5-Tetrahydrodipicolinate. 2,3,4,5-Tetrahydrodipicolinate + NAD+ + H2O <=> (2S,4S)-4-Hydroxy-2,3,4,5-tetrahydrodipicolinate + NADH + H+ (R04198, EC 1.17.1.8). Catalysed by 4-hydroxy-tetrahydrodipicolinate reductase: IE337_04510. Alternatively: 2,3,4,5-Tetrahydrodipicolinate + NADP+ + H2O <=> (2S,4S)-4-Hydroxy-2,3,4,5-tetrahydrodipicolinate + NADPH + H+ (R04199, EC 1.17.1.8). Catalysed by 4-hydroxy-tetrahydrodipicolinate reductase: IE337_04510.
Step 5: 2,3,4,5-Tetrahydrodipicolinate => N-Acetyl-L-2-amino-6-oxopimelate. Reaction R04364. No gene is listed for this step.
Step 6: N-Acetyl-L-2-amino-6-oxopimelate => N6-Acetyl-LL-2,6-diaminoheptanedioate. N6-Acetyl-LL-2,6-diaminoheptanedioate + 2-Oxoglutarate <=> N-Acetyl-L-2-amino-6-oxopimelate + L-Glutamate (R04467, EC 2.6.1.-). Catalysed by aminotransferase: IE337_04065, IE337_05755, IE337_05760.
Step 7: N6-Acetyl-LL-2,6-diaminoheptanedioate <=> LL-2,6-Diaminoheptanedioate. N6-Acetyl-LL-2,6-diaminoheptanedioate + H2O <=> Acetate + LL-2,6-Diaminoheptanedioate (R02733, EC 3.5.1.47). Catalysed by N-acetyldiaminopimelate deacetylase: IE337_04520.
Step 8: LL-2,6-Diaminoheptanedioate <=> meso-2,6-Diaminoheptanedioate. Reaction R02735. No gene is listed for this step.
Step 9: meso-2,6-Diaminoheptanedioate => L-Lysine. meso-2,6-Diaminoheptanedioate <=> L-Lysine + CO2 (R00451, EC 4.1.1.20). Catalysed by diaminopimelate decarboxylase: lysA (IE337_04530).

[Lysine biosynthesis, succinyl-DAP pathway, aspartate => lysine (module M00016, partly present)]
Step 1: L-Aspartate => 4-Phospho-L-aspartate. Reaction R00480 (IE337_04540), as in step 1 of module M00525.
Step 2: 4-Phospho-L-aspartate => L-Aspartate 4-semialdehyde. Reaction R02291 (IE337_04505), as in step 2 of module M00525.
Step 3: L-Aspartate 4-semialdehyde => (2S,4S)-4-Hydroxy-2,3,4,5-tetrahydrodipicolinate. Reaction R10147 (dapA), as in step 3 of module M00525.
Step 4: (2S,4S)-4-Hydroxy-2,3,4,5-tetrahydrodipicolinate => 2,3,4,5-Tetrahydrodipicolinate. Reaction R04198 (IE337_04510), as in step 4 of module M00525. Alternatively: Reaction R04199 (IE337_04510), as in step 4 of module M00525.
Step 5: 2,3,4,5-Tetrahydrodipicolinate => N-Succinyl-2-L-amino-6-oxoheptanedioate. Succinyl-CoA + 2,3,4,5-Tetrahydrodipicolinate + H2O <=> CoA + N-Succinyl-2-L-amino-6-oxoheptanedioate (R04365, EC 2.3.1.117). Catalysed by 2,3,4,5-tetrahydropyridine-2,6-dicarboxylate N-succinyltransferase: dapD (IE337_04525).
Step 6: N-Succinyl-2-L-amino-6-oxoheptanedioate <=> N-Succinyl-LL-2,6-diaminoheptanedioate. Reaction R04475. No gene is listed for this step.
Step 7: N-Succinyl-LL-2,6-diaminoheptanedioate => LL-2,6-Diaminoheptanedioate. N-Succinyl-LL-2,6-diaminoheptanedioate + H2O <=> Succinate + LL-2,6-Diaminoheptanedioate (R02734, EC 3.5.1.18). Catalysed by succinyl-diaminopimelate desuccinylase: IE337_03510, IE337_04645.
Step 8: LL-2,6-Diaminoheptanedioate <=> meso-2,6-Diaminoheptanedioate. Reaction R02735. No gene is listed for this step.
Step 9: meso-2,6-Diaminoheptanedioate => L-Lysine. Reaction R00451 (lysA), as in step 9 of module M00525.

[Further reactions]
- meso-2,6-Diaminoheptanedioate => UDP-N-acetylmuramoyl-L-alanyl-gamma-D-glutamyl-meso-2,6-diaminopimelate. ATP + UDP-N-acetylmuramoyl-L-alanyl-D-glutamate + meso-2,6-Diaminoheptanedioate <=> ADP + Orthophosphate + UDP-N-acetylmuramoyl-L-alanyl-gamma-D-glutamyl-meso-2,6-diaminopimelate (R02788, EC 6.3.2.13). Catalysed by UDP-N-acetylmuramoyl-L-alanyl-D-glutamate--2,6-diaminopimelate ligase: IE337_05585.
- UDP-N-acetylmuramoyl-L-alanyl-gamma-D-glutamyl-meso-2,6-diaminopimelate => UDP-N-acetylmuramoyl-L-alanyl-D-glutamyl-6-carboxy-L-lysyl-D-alanyl-D-alanine. ATP + UDP-N-acetylmuramoyl-L-alanyl-gamma-D-glutamyl-meso-2,6-diaminopimelate + D-Alanyl-D-alanine <=> ADP + Orthophosphate + UDP-N-acetylmuramoyl-L-alanyl-D-glutamyl-6-carboxy-L-lysyl-D-alanyl-D-alanine (R04617, EC 6.3.2.10). Catalysed by UDP-N-acetylmuramoyl-tripeptide--D-alanyl-D-alanine ligase: IE337_06915.
